# Phytohormone action > signalling peptides > CRP (cysteine-rich-peptide) category

Organism: Brassica napus
Source: MapMan bin assignment (PLAZA 5.0)

Phytohormone action > signalling peptides > CRP (cysteine-rich-peptide) category > GASA/GAST-peptide activity (51):
- A01p31040
- A01p35190
- A01p42020
- A02p06790
- A02p19510
- A02p20210
- A03p06840
- A03p07050
- A03p11450
- A03p28630
- A03p41220
- A03p45340
- A05p38940
- A06p07400
- A07p28730
- A07p29270
- A07p41270
- A08p10130
- A08p33880
- A09p10650
- A09p12060
- A09p42050
- A10p17100
- A10p17110
- BNapus_Darmor_BZH_scaffold_122p00310
- BNapus_Darmor_BZH_scaffold_99p00330
- C01p39550
- C01p44610
- C02p07610
- C02p12080
- C02p32050
- C02p33730
- C02p62640
- C03p07840
- C03p08030
- C03p13250
- C03p34610
- C03p50320
- C03p56250
- C04p41560
- C05p08900
- C05p21820
- C05p23280
- C05p57960
- C06p32440
- C06p33180
- C06p49690
- C08p13820
- C09p12630
- C09p52370
- C09p52380

Phytohormone action > signalling peptides > CRP (cysteine-rich-peptide) category > STIG1-peptide activity (19):
C05p11210, C06p05970, A09p64180, A09p64210, C08p47810, A10p12380, C02p16430, A03p14260, C06p05910, C09p45880, A06p09490, A03p14230, C06p08830, A02p09880, A01p18090, C01p23050, A06p02970, A06p01190, A06p02900

Phytohormone action > signalling peptides > CRP (cysteine-rich-peptide) category > EPF/EPFL-peptide activity (40):
A01p01220, A01p22940, A01p32380, A02p00430, A02p17470, A02p23810, A03p16980, A03p38530, A04p23150, A05p03230, A06p28950, A07p26510, A07p38000, A08p07220, A08p22840, A09p32220, A09p55250, A09p58670, A10p27270, A10p28940, C01p01380, C01p28490, C01p41410, C01p50700, C02p04370,
C02p37550, C03p20020, C03p46660, C03p64640, C03p79050, C04p03880, C04p59310, C06p11730, C06p28930, C06p45920, C08p08940, C08p38180, C08p41960, C09p67080, C09p69290

Phytohormone action > signalling peptides > CRP (cysteine-rich-peptide) category > RALF/RALFL-peptide activity (147):
A01p00230, A01p19680, A01p23370, A01p26370, A01p30270, A01p30280, A01p31270, A01p33340, A02p02380, A02p09330, A02p11730, A02p23980, A02p27990, A02p38310, A03p13670, A03p14670, A03p21990, A03p22080, A03p34150, A03p39870, A03p43360, A03p48330, A03p49330, A03p56720, A03p57990,
A04p08120, A04p11830, A04p11840, A04p16190, A04p17840, A05p11800, A05p32970, A05p42830, A06p20940, A06p34790, A06p38040, A06p48690, A07p07140, A07p08570, A07p11380, A07p16880, A07p19880, A08p06510, A08p10240, A08p20150, A08p23820, A08p25710, A08p27850, A08p28330, A08p37540,
A09p05400, A09p06930, A09p06940, A09p09540, A09p16740, A09p16750, A09p35850, A09p37800, A09p44560, A09p44680, A09p44920, A09p57010, A09p63300, A10p01560, A10p11630, A10p13380, A10p13390, A10p16920, A10p16930, BNapus_Darmor_BZH_scaffold_114p00060, BNapus_Darmor_BZH_scaffold_232p00080, C01p00340, C01p24760, C01p29010, C01p33460,
C01p38410, C01p38420, C01p39840, C02p06600, C02p15460, C02p19550, C02p37830, C02p44200, C02p57650, C02p64650, C03p16010, C03p16050, C03p17150, C03p26150, C03p32770, C03p41540, C03p48340, C03p70640, C03p74990, C03p77620, C04p15350, C04p41800, C04p45500, C04p45510, C04p50660,
C04p52700, C04p52740, C04p63270, C05p01560, C05p27080, C05p29640, C05p49740, C05p61610, C05p61740, C06p18470, C07p10750, C07p13380, C07p17160, C07p24690, C07p40170, C07p43710, C07p46360, C07p47400, C07p50070, C07p54930, C07p56110, C07p63360, C08p00320, C08p07550, C08p10740,
C08p21750, C08p22370, C08p26780, C08p39980, C08p43320, C09p05880, C09p07670, C09p07700, C09p08160, C09p11270, C09p14320, C09p20430, C09p20440, C09p20450, C09p20460, C09p20470, C09p20480, C09p20500, C09p44690, C09p47340, C09p47380, C09p52200

Phytohormone action > signalling peptides > CRP (cysteine-rich-peptide) category > EC1-peptide activity (11):
- A04p16390
- C09p10070
- C02p32800
- A09p08800
- A09p57960
- A02p20870
- C06p31810
- A07p28370
- C08p41170
- C01p00450
- C07p63220

Identifier: 11.10.2
Parent bin: Phytohormone action > signalling peptides
Child terms with annotated genes: Phytohormone action > signalling peptides > CRP (cysteine-rich-peptide) category > GASA/GAST-peptide activity (51); Phytohormone action > signalling peptides > CRP (cysteine-rich-peptide) category > STIG1-peptide activity (19); Phytohormone action > signalling peptides > CRP (cysteine-rich-peptide) category > EPF/EPFL-peptide activity (40); Phytohormone action > signalling peptides > CRP (cysteine-rich-peptide) category > RALF/RALFL-peptide activity (147); Phytohormone action > signalling peptides > CRP (cysteine-rich-peptide) category > EC1-peptide activity (11)
